FMN biosynthesis in Alteraurantiacibacter aestuarii

Class: Cofactor biosynthesis. Proteins placed by automatic annotation (unreviewed entries).

Sub-pathway: FMN from riboflavin (ATP route)
Step 1 of 1: riboflavin kinase (EC 2.7.1.26); FAD synthase (EC 2.7.7.2). Genes: GRI32_07955 (A0A844ZM87)
  riboflavin + ATP = FMN + ADP + H(+) [RHEA:14357]
  FMN + ATP + H(+) = FAD + diphosphate [RHEA:17237]
